# Cell cycle organisation > mitosis and meiosis > sister chromatid separation > spindle assembly checkpoint machinery > checkpoint protein (MAD1)

Organism: Ananas comosus
Source: MapMan bin assignment (PLAZA 5.0)

Genes assigned to this bin (1):
- Aco011272

Identifier: 13.3.4.5.3
Parent bin: Cell cycle organisation > mitosis and meiosis > sister chromatid separation > spindle assembly checkpoint machinery
